Malonyl-CoA biosynthesis in Winogradskyella arenosi

Class: Lipid metabolism. Proteins placed by automatic annotation (unreviewed entries).

Sub-pathway: malonyl-CoA from acetyl-CoA
Step 1 of 1: biotin carboxylase (EC 6.3.4.14). Genes: DFQ08_101454 (A0A368ZKI6)
  N(6)-biotinyl-L-lysyl-[protein] + hydrogencarbonate + ATP = N(6)-carboxybiotinyl-L-lysyl-[protein] + ADP + phosphate + H(+) [RHEA:13501]
Step 1 of 1: acetyl-CoA carboxytransferase (EC 2.1.3.15). Genes: accD (DFQ08_105119, A0A368ZBI5), accA (DFQ08_10313, A0A368ZD59)
  N(6)-carboxybiotinyl-L-lysyl-[protein] + acetyl-CoA = N(6)-biotinyl-L-lysyl-[protein] + malonyl-CoA [RHEA:54728]

Not placed at a step:
Other members. Genes: DFQ08_102689 (A0A368ZJ50)
